S phase

Organism: Phoenix dactylifera
Source: Plant Reactome R-PDA-9675781; GO: mitotic S phase (GO:0000084)

Inferred computationally, by protein orthology, from the curated rice pathway; names of forms and residue numbers follow that pathway's proteins.

Part of: Mitosis
Child pathways:
- Synthesis of DNA

Genes (sub-pathways included) (29): PDK_30s1011411g006, PDK_30s1020111g002, PDK_30s1020111g003, PDK_30s1140451g004, PDK_30s1155171g002, PDK_30s1188861g001, PDK_30s1192131g003, PDK_30s1197341g001, PDK_30s655081g005, PDK_30s655081g006, PDK_30s65509247g006, PDK_30s679081g001, PDK_30s681181g002, PDK_30s685741g001, PDK_30s708641g001, PDK_30s732371g006, PDK_30s741851g001, PDK_30s802521g001, PDK_30s802521g002, PDK_30s808611g005, PDK_30s820271g009, PDK_30s837021g002, PDK_30s880181g002, PDK_30s880181g003, PDK_30s889891g004, PDK_30s894531g001, PDK_30s895701g005, PDK_30s908731g004, PDK_30s986701g002